MapMan bin: RNA biosynthesis > transcriptional regulation > transcription factor (HUA2)
Species: Trifolium pratense
Database: MapMan bin assignment (PLAZA 5.0)
Identifier: 15.5.47
Parent bin: RNA biosynthesis > transcriptional regulation

Genes assigned to this bin (4):
- TPR.G1561
- TPR.G18126
- TPR.G32351
- TPR.G8242
